EMBL GEMs Gracilibacillus boraciitolerans JCM 21714: Amino acids and related molecules
Organism: Gracilibacillus boraciitolerans JCM 21714
14 reactions and 6 genes.
The model file names no subsystems; reactions are grouped by the subsystem or pathway that their identifiers have in BiGG, VMH, KEGG or MetaCyc, so a group may be only a fragment of its pathway.

- Acetyl-CoA + H2O + 2,3,4,5-Tetrahydrodipicolinate => Coenzyme A + N Acetyl L 2 amino 6 oxopimelate in the cytosol. Tetrahydrodipicolinate acetyltransferase (EC 2.3.1.-, 2.3.1.89), no gene assigned.
- L-Glutamate + N Acetyl L 2 amino 6 oxopimelate => 2-Oxoglutarate + N6 Acetyl LL 2 6 diaminopimelate in the cytosol. Acetyl L L diaminopimelate aminotransferase, encoded by WP_035721718.1.
- H2O + N6 Acetyl LL 2 6 diaminopimelate <=> LL-2,6-Diaminoheptanedioate + Acetate in the cytosol. N6 acetyl LL 2 6 diaminoheptanedioate amidohydrolase, no gene assigned.
- (R)-2,3-Dihydroxy-3-methylpentanoate => H2O + R 2 Oxo 3 methylpentanoate in the cytosol. Dihydroxy acid dehydratase  2 3 dihydroxy 3 methylpentanoate, no gene assigned.
- H2O + L-Isoleucine + Nicotinamide adenine dinucleotide <=> H+ + Nicotinamide adenine dinucleotide - reduced + Ammonium + R 2 Oxo 3 methylpentanoate in the cytosol. Isoleucine dehydrogenase (EC 1.4.1.20, 1.4.1.9), no gene assigned.
- Reduced thioredoxin + L methionine R oxide => H2O + L-Methionine + Oxidized thioredoxin in the cytosol. L methionine R oxide reductase  trdrd, no gene assigned.
- Hydrogen peroxide + L-Methionine => H2O + L Methionine S oxide in the cytosol. L methionine S oxide reductase  H2O2, encoded by WP_035721173.1.
- Reduced thioredoxin + L Methionine S oxide => H2O + L-Methionine + Oxidized thioredoxin in the cytosol. L methionine S oxide reductase  trdrd (EC 1.8.4.13, 1.8.4.14), encoded by WP_035721173.1.
- N2-Acetyl-L-ornithine + L-Glutamate <=> N-Acetyl-L-glutamate + L Ornithine in the cytosol. Ornithine transacetylase (EC 2.3.1.35), no gene assigned.
- Carbamoyl phosphate + L Ornithine <=> L-Citrulline + H+ + Phosphate in the cytosol. Ornithine carbamoyltransferase (EC 2.1.3.3), encoded by WP_035723798.1.
- H+ + H2O + 1-(5-Phosphoribosyl)-AMP => 1-(5-Phosphoribosyl)-5-[(5-phosphoribosylamino)methylideneamino]imidazole-4-carboxamide in the cytosol. Phosphoribosyl AMP cyclohydrolase (EC 3.5.4.19), encoded by WP_035721240.1.
- O-Succinyl-L-homoserine + Methanethiol => H+ + L-Methionine + Succinate in the cytosol. O succinylhomoserine lyase  methanethiol (EC 4.2.99.9), no gene assigned.
- L-Cysteine + H2O => H+ + Hydrogen sulfide + Ammonium + Pyruvate in the cytosol. Tryptophanase  L cysteine (EC 4.4.1.1, 4.4.1.28, 4.4.1.8), encoded by WP_052000490.1.
- L-Aspartate + 2-keto-4-methylthiobutyrate => L-Methionine + Oxaloacetate in the cytosol. 2 keto 4 methylthiobutyrate transamination, encoded by WP_035723512.1.